# Drug metabolism - other enzymes - Clarias gariepinus (North African catfish)
KEGG pathway cgar00983
Organism: Clarias gariepinus (North African catfish) (Eukaryotes > Animals > Fishes > Siluriformes)
The steps and any description are KEGG's general ones. This genome's genes are matched to them by orthology.
Class: Metabolism > Xenobiotics biodegradation and metabolism

## Reactions
Capecitabine (JAN/USP/INN) => 5'-Deoxy-5-fluorocytidine. Capecitabine + H2O <=> 5'-Deoxy-5-fluorocytidine + 1-Pentanol + CO2 (R08220, EC 3.1.1.1). Catalysed by carboxylesterase 2: 128515450.
5'-Deoxy-5-fluorocytidine => Doxifluridine (JP19/INN). 5'-Deoxy-5-fluorocytidine + H2O <=> 5'-Deoxy-5-fluorouridine + Ammonia (R08221, EC 3.5.4.5). Catalysed by cytidine deaminase: cdaa (128510559), cdab (128511087), zgc:103586 (128534224).
Doxifluridine (JP19/INN) => Fluorouracil (JP19/USP/INN). 5'-Deoxy-5-fluorouridine + Orthophosphate <=> 5-FU + 5-Deoxyribose-1-phosphate (R08222, EC 2.4.2.4). Catalysed by thymidine phosphorylase: tymp (128534431).
Fluorouracil (JP19/USP/INN) => 5,6-Dihydro-5-fluorouracil. 5-FU + NADPH + H+ <=> 5,6-Dihydro-5-fluorouracil + NADP+ (R08226, EC 1.3.1.2). Catalysed by dihydropyrimidine dehydrogenase (NADP+): dpyda.1 (128520375).
5,6-Dihydro-5-fluorouracil => alpha-Fluoro-beta-ureidopropionic acid. 5,6-Dihydro-5-fluorouracil + H2O <=> alpha-Fluoro-beta-ureidopropionic acid (R08227, EC 3.5.2.2). Catalysed by dihydropyrimidinase: dpys (128514458).
alpha-Fluoro-beta-ureidopropionic acid => alpha-Fluoro-beta-alanine. alpha-Fluoro-beta-ureidopropionic acid + H2O <=> alpha-Fluoro-beta-alanine + CO2 + Ammonia (R08228, EC 3.5.1.6). Catalysed by beta-ureidopropionase: upb1 (128530238).
Fluorouracil (JP19/USP/INN) <=> 5-Fluorouridine. 5-FU + alpha-D-Ribose 1-phosphate <=> 5-Fluorouridine + Orthophosphate (R08229, EC 2.4.2.3). Catalysed by uridine phosphorylase: upp1 (128520214), upp2 (128523939).
5-Fluorouridine => 5-Fluorouridine monophosphate. 5-Fluorouridine + ATP <=> 5-Fluorouridine monophosphate + ADP (R08232, EC 2.7.1.48). Catalysed by uridine kinase: uck1 (128507560), si:ch211-243j20.2 (128508707), uckl1b (128510388), uck2a (128530683), uck2b (128530910).
5-Fluorouridine monophosphate => 5-Fluorouridine diphosphate. ATP + 5-Fluorouridine monophosphate <=> ADP + 5-Fluorouridine diphosphate (R11891, EC 2.7.4.14). Catalysed by UMP-CMP kinase: cmpk1 (128505678).
5-Fluorouridine diphosphate => 5-Fluorodeoxyuridine diphosphate. 5-Fluorodeoxyuridine diphosphate + Thioredoxin disulfide + H2O <=> 5-Fluorouridine diphosphate + Thioredoxin (R11893, EC 1.17.4.1). Catalysed by ribonucleoside-diphosphate reductase subunit M1: rrm1 (128507532); ribonucleoside-diphosphate reductase subunit M2: 128514667, rrm2b (128518598).
5-Fluorodeoxyuridine diphosphate => 5-Fluorodeoxyuridine triphosphate. ATP + 5-Fluorodeoxyuridine diphosphate <=> ADP + 5-Fluorodeoxyuridine triphosphate (R11895, EC 2.7.4.6). Catalysed by nucleoside-diphosphate kinase: nme6 (128514693), 128519623, nme7 (128527045), nme4 (128544099), nme3 (128544200).
5-Fluorodeoxyuridine triphosphate => 5-Fluorodeoxyuridine monophosphate. 5-Fluorodeoxyuridine triphosphate + H2O <=> 5-Fluorodeoxyuridine monophosphate + Diphosphate (R11896, EC 3.6.1.23). Catalysed by dUTP diphosphatase: dut (128527817).
5-Fluorodeoxyuridine monophosphate => 5-Fluorodeoxyuridine diphosphate. ATP + 5-Fluorodeoxyuridine monophosphate <=> ADP + 5-Fluorodeoxyuridine diphosphate (R11892, EC 2.7.4.14). Catalysed by UMP-CMP kinase: cmpk1.
5-Fluorouridine diphosphate => 5-Fluorouridine triphosphate. ATP + 5-Fluorouridine diphosphate <=> ADP + 5-Fluorouridine triphosphate (R11894, EC 2.7.4.6). Catalysed by nucleoside-diphosphate kinase: nme6, 128519623, nme7, nme4, nme3.
Fluorouracil (JP19/USP/INN) <=> Floxuridine (USP/INN). 5-FU + 2-Deoxy-D-ribose 1-phosphate <=> 5-Fluorodeoxyuridine + Orthophosphate (R08230, EC 2.4.2.4). Catalysed by thymidine phosphorylase: tymp.
Floxuridine (USP/INN) => 5-Fluorodeoxyuridine monophosphate. 5-Fluorodeoxyuridine + ATP <=> 5-Fluorodeoxyuridine monophosphate + ADP (R08233, EC 2.7.1.21). Catalysed by thymidine kinase: tk2 (128518959), tk1 (128542901).
Fluorouracil (JP19/USP/INN) => 5-Fluorouridine monophosphate. 5-FU + 5-Phospho-alpha-D-ribose 1-diphosphate <=> 5-Fluorouridine monophosphate + Diphosphate (R08231, EC 2.4.2.10). Catalysed by uridine monophosphate synthetase: umps (128523762).
Mercaptopurine (INN) => 6-Thiourate. 6-Mercaptopurine + 2 H2O + 2 Oxygen <=> 6-Thiourate + 2 Hydrogen peroxide (R08235, EC 1.17.3.2). Catalysed by xanthine dehydrogenase/oxidase: xdh (128535313).
Mercaptopurine (INN) => 6-Methylmercaptopurine. 6-Mercaptopurine + S-Adenosyl-L-methionine <=> 6-Methylmercaptopurine + S-Adenosyl-L-homocysteine (R08236, EC 2.1.1.67). Catalysed by thiopurine S-methyltransferase: 128518359.
6-Methylmercaptopurine => 6-Methylthiopurine 5'-monophosphate ribonucleotide. 6-Methylmercaptopurine + 5-Phospho-alpha-D-ribose 1-diphosphate <=> 6-Methylthiopurine 5'-monophosphate ribonucleotide + Diphosphate (R08238, EC 2.4.2.8). Catalysed by hypoxanthine phosphoribosyltransferase: hprt1l (128510324), hprt1 (128531901).
Mercaptopurine (INN) => 6-Thioinosine-5'-monophosphate. 6-Mercaptopurine + 5-Phospho-alpha-D-ribose 1-diphosphate <=> 6-Thioinosine-5'-monophosphate + Diphosphate (R08237, EC 2.4.2.8). Catalysed by hypoxanthine phosphoribosyltransferase: hprt1l, hprt1.
6-Thioinosine-5'-monophosphate => 6-Methylthiopurine 5'-monophosphate ribonucleotide. 6-Thioinosine-5'-monophosphate + S-Adenosyl-L-methionine <=> 6-Methylthiopurine 5'-monophosphate ribonucleotide + S-Adenosyl-L-homocysteine (R08239, EC 2.1.1.67). Catalysed by thiopurine S-methyltransferase: 128518359.
6-Thioinosine-5'-monophosphate => 6-Thioxanthine 5'-monophosphate. 6-Thioinosine-5'-monophosphate + NAD+ + H2O <=> 6-Thioxanthine 5'-monophosphate + NADH + H+ (R08240, EC 1.1.1.205). Catalysed by IMP dehydrogenase: impdh1a (128527821), impdh2 (128530246).
6-Thioxanthine 5'-monophosphate => 6-Thioguanosine monophosphate. 6-Thioxanthine 5'-monophosphate + ATP + L-Glutamine + H2O <=> 6-Thioguanosine monophosphate + AMP + Diphosphate + L-Glutamate (R08244, EC 6.3.5.2). Catalysed by GMP synthase (glutamine-hydrolysing): gmps (128528079).
6-Thioguanosine monophosphate => 6-Methylthioguanosine monophosphate. 6-Thioguanosine monophosphate + S-Adenosyl-L-methionine <=> 6-Methylthioguanosine monophosphate + S-Adenosyl-L-homocysteine (R08246, EC 2.1.1.67). Catalysed by thiopurine S-methyltransferase: 128518359.
6-Mercaptopurine ribonucleoside triphosphate => 6-Thioinosine-5'-monophosphate. 6-Mercaptopurine ribonucleoside triphosphate + H2O <=> 6-Thioinosine-5'-monophosphate + Diphosphate (R08243, EC 3.6.1.66). Catalysed by XTP/dITP diphosphohydrolase: itpa (128515251).
Tioguanine (INN) => 6-Thioguanosine monophosphate. Thioguanine + 5-Phospho-alpha-D-ribose 1-diphosphate <=> 6-Thioguanosine monophosphate + Diphosphate (R08245, EC 2.4.2.8). Catalysed by hypoxanthine phosphoribosyltransferase: hprt1l, hprt1.
Irinotecan (INN) => SN-38. Irinotecan + H2O <=> SN-38 + 1,4'-Bipiperidine-1'-carboxylic acid (R08255, EC 3.1.1.1). Catalysed by carboxylesterase 2: 128515450.
SN-38 => SN38 glucuronide. SN-38 + UDP-glucuronate <=> SN38 glucuronide + UDP (R08259, EC 2.4.1.17). Catalysed by glucuronosyltransferase: 128506483, 128512136, 128514422, 128523891, 128529927, 128530383.
SN38 glucuronide => SN-38. SN38 glucuronide + H2O <=> SN-38 + D-Glucuronate (R08260, EC 3.2.1.31). Catalysed by beta-glucuronidase: gusb (128512297).
NPC => SN-38. NPC + H2O <=> SN-38 + 4-Amino-1-piperidinecarboxylic acid (R08258, EC 3.1.1.1). Catalysed by carboxylesterase 2: 128515450.
